MapMan bin: RNA biosynthesis > transcriptional regulation > bZIP  transcription factor superfamily > transcription factor (bZIP)
Species: Lupinus albus
Database: MapMan bin assignment (PLAZA 5.0)
Identifier: 15.5.4.1
Parent bin: RNA biosynthesis > transcriptional regulation > bZIP  transcription factor superfamily

Genes assigned to this bin (101):
- Lalb_Chr00c36g0408731
- Lalb_Chr01g0001901
- Lalb_Chr01g0002341
- Lalb_Chr01g0003111
- Lalb_Chr01g0005911
- Lalb_Chr01g0007601
- Lalb_Chr02g0141391
- Lalb_Chr02g0146811
- Lalb_Chr02g0148821
- Lalb_Chr02g0157611
- Lalb_Chr02g0158621
- Lalb_Chr03g0025171
- Lalb_Chr03g0025301
- Lalb_Chr03g0029801
- Lalb_Chr03g0030941
- Lalb_Chr03g0032521
- Lalb_Chr03g0035241
- Lalb_Chr03g0036251
- Lalb_Chr04g0249601
- Lalb_Chr04g0251751
- Lalb_Chr04g0255291
- Lalb_Chr04g0261701
- Lalb_Chr05g0215701
- Lalb_Chr05g0227641
- Lalb_Chr06g0161641
- Lalb_Chr06g0166861
- Lalb_Chr06g0168061
- Lalb_Chr06g0174801
- Lalb_Chr07g0184341
- Lalb_Chr07g0185821
- Lalb_Chr07g0186521
- Lalb_Chr07g0189281
- Lalb_Chr08g0243411
- Lalb_Chr08g0245401
- Lalb_Chr08g0246111
- Lalb_Chr08g0246681
- Lalb_Chr09g0321511
- Lalb_Chr09g0323741
- Lalb_Chr09g0325441
- Lalb_Chr09g0328371
- Lalb_Chr09g0333611
- Lalb_Chr09g0334641
- Lalb_Chr10g0092521
- Lalb_Chr10g0099381
- Lalb_Chr10g0100161
- Lalb_Chr11g0062201
- Lalb_Chr11g0062621
- Lalb_Chr11g0063011
- Lalb_Chr11g0067811
- Lalb_Chr12g0204531
- Lalb_Chr12g0205211
- Lalb_Chr13g0295631
- Lalb_Chr13g0302631
- Lalb_Chr14g0365181
- Lalb_Chr14g0365581
- Lalb_Chr14g0367281
- Lalb_Chr14g0368081
- Lalb_Chr14g0369501
- Lalb_Chr14g0369741
- Lalb_Chr14g0372521
- Lalb_Chr15g0085861
- Lalb_Chr15g0090721
- Lalb_Chr16g0377411
- Lalb_Chr16g0378971
- Lalb_Chr16g0381001
- Lalb_Chr16g0384771
- Lalb_Chr17g0338181
- Lalb_Chr17g0342241
- Lalb_Chr17g0345621
- Lalb_Chr18g0049281
- Lalb_Chr18g0054221
- Lalb_Chr19g0129191
- Lalb_Chr19g0132611
- Lalb_Chr19g0135001
- Lalb_Chr19g0138381
- Lalb_Chr19g0138811
- Lalb_Chr19g0139081
- Lalb_Chr20g0109421
- Lalb_Chr20g0112081
- Lalb_Chr21g0305521
- Lalb_Chr21g0309581
- Lalb_Chr21g0317361
- Lalb_Chr21g0318101
- Lalb_Chr22g0352071
- Lalb_Chr22g0354431
- Lalb_Chr22g0354591
- Lalb_Chr22g0355761
- Lalb_Chr22g0357801
- Lalb_Chr22g0358261
- Lalb_Chr23g0265311
- Lalb_Chr23g0266501
- Lalb_Chr23g0269321
- Lalb_Chr23g0272241
- Lalb_Chr24g0392951
- Lalb_Chr24g0396771
- Lalb_Chr24g0398781
- Lalb_Chr24g0400011
- Lalb_Chr24g0400521
- Lalb_Chr25g0282651
- Lalb_Chr25g0286131
- Lalb_Chr25g0288361
